Chromatin organisation > histone chaperone activities
Lupinus albus, MapMan bin assignment (PLAZA 5.0)

Identifier: 12.2
Parent bin: Chromatin organisation
Child terms with annotated genes: Chromatin organisation > histone chaperone activities > CAF1 histone chaperone complex (12); Chromatin organisation > histone chaperone activities > FACT histone chaperone complex (5); Chromatin organisation > histone chaperone activities > HIRA histone chaperone complex (7); Chromatin organisation > histone chaperone activities > histone chaperone (ASF1) (1); Chromatin organisation > histone chaperone activities > histone chaperone (NASP) (2); Chromatin organisation > histone chaperone activities > histone chaperone (NAP) (7); Chromatin organisation > histone chaperone activities > histone chaperone (NRP) (4)

Chromatin organisation > histone chaperone activities > CAF1 histone chaperone complex (12):
Lalb_Chr00c34g0408611, Lalb_Chr03g0038151, Lalb_Chr07g0188551, Lalb_Chr11g0074601, Lalb_Chr12g0203191, Lalb_Chr12g0209011, Lalb_Chr13g0296571, Lalb_Chr13g0299711, Lalb_Chr21g0311491, Lalb_Chr22g0351771, Lalb_Chr23g0265001, Lalb_Chr24g0396371

Chromatin organisation > histone chaperone activities > FACT histone chaperone complex (5):
- Lalb_Chr15g0085281
- Lalb_Chr06g0175461
- Lalb_Chr20g0117101
- Lalb_Chr18g0053751
- Lalb_Chr02g0159551

Chromatin organisation > histone chaperone activities > HIRA histone chaperone complex (7):
- Lalb_Chr01g0004811
- Lalb_Chr03g0028001
- Lalb_Chr08g0242871
- Lalb_Chr10g0101491
- Lalb_Chr11g0066171
- Lalb_Chr19g0136621
- Lalb_Chr23g0271171

Chromatin organisation > histone chaperone activities > histone chaperone (ASF1) (1):
- Lalb_Chr23g0264961

Chromatin organisation > histone chaperone activities > histone chaperone (NASP) (2):
Lalb_Chr05g0213081, Lalb_Chr09g0322851

Chromatin organisation > histone chaperone activities > histone chaperone (NAP) (7):
Lalb_Chr07g0180901, Lalb_Chr14g0372771, Lalb_Chr13g0299631, Lalb_Chr12g0199851, Lalb_Chr03g0040031, Lalb_Chr12g0199841, Lalb_Chr13g0299641

Chromatin organisation > histone chaperone activities > histone chaperone (NRP) (4):
Lalb_Chr07g0177991, Lalb_Chr08g0235791, Lalb_Chr13g0303281, Lalb_Chr23g0273831
